Autophagy - animal - Psittacula echo (Mauritius parakeet)
KEGG pathway pech04140
Organism: Psittacula echo (Mauritius parakeet) (Eukaryotes > Animals > Birds > Psittaciformes)
The steps and any description are KEGG's general ones. This genome's genes are matched to them by orthology.
Only part of this genome's gene assignments is listed here.
Class: Cellular Processes > Transport and catabolism

Autophagy (or macroautophagy) is a cellular catabolic pathway involving in protein degradation, organelle turnover, and non-selective breakdown of cytoplasmic components, which is evolutionarily conserved among eukaryotes and exquisitely regulated. This progress initiates with production of the autophagosome, a double-membrane intracellular structure of reticular origin that engulfs cytoplasmic contents and ultimately fuses with lysosomes for cargo degradation. Autophagy is regulated in response to extra- or intracellular stress and signals such as starvation, growth factor deprivation and ER stress. Constitutive level of autophagy plays an important role in cellular homeostasis and maintains quality control of essential cellular components.

## Interactions and regulation (reference wiring, genes placed by orthology)
- The complex of IGF1R + INS activates IRS1.
- The complex of IGF1R + INS indirectly activates RRAS2.
- IRS1 activates PIK3CB group (PIK3CB, PIK3CA, PIK3CD, PIK3R2, PIK3R1, LOC308224150).
- PIK3CB group activates Phosphatidylinositol-3,4,5-trisphosphate by phosphorylation.
- RRAS2 activates RAF1.
- PTEN inhibits Phosphatidylinositol-3,4,5-trisphosphate by dephosphorylation.
- MAPK1 activates the complex of TSC2 + TSC1 by phosphorylation.
- DEPTOR/LOC308226314 inhibits MTOR.
- TANK activates SMCR8 by phosphorylation.
- The complex of WDR41 + SMCR8 activates RAB8A.
- RAB8A binds GDP.
- RAB8A binds GTP.
- HIF1A indirectly activates BNIP3.
- BNIP3 inhibits the complex of BCL2 + BCL2L1.
- The complex of BCL2 + BCL2L1 inhibits BECN1.
- BECN1 activates PIK3C3.
- PIK3C3 activates 1-Phosphatidyl-D-myo-inositol by phosphorylation.
- PRKCD activates MAPK8/MAPK9/MAPK10.
- MAPK8/MAPK9/MAPK10 inhibits the complex of BCL2 + BCL2L1 by phosphorylation.
- The complex of DEPTOR/LOC308226314 + MTOR + MLST8 activates IGBP1 and RPS6KB2/RPS6KB1.
- The complex of DEPTOR/LOC308226314 + MTOR + MLST8 inhibits ULK1/ULK2 and ATG13 by phosphorylation.
- RPS6KB2/RPS6KB1 indirectly inhibits IRS1.
- IGBP1 activates PPP2CA/PPP2CB.
- PPP2CA/PPP2CB inhibits ULK1/ULK2 by dephosphorylation.
- ULK1/ULK2 activates ATG2B, ATG13, BECN1 and SMCR8 by phosphorylation.
- ATG13 activates ATG9A/ATG9B and VMP1.
- VMP1 activates BECN1.
- ATG2B binds WIPI2/WIPI1/WDR45B.
- WIPI2/WIPI1/WDR45B activates ATG16L1.
- MLST8 binds MTOR.
- PRKACB inhibits ULK1/ULK2, ATG13 and GABARAPL1/GABARAPL2/GABARAP by phosphorylation.
- ITPR1 inhibits BECN1.
- SUPT20H activates ATG9A/ATG9B.
- SH3GLB1 activates ATG9A/ATG9B.
- ERN2 indirectly activates MAPK8/MAPK9/MAPK10.
- EIF2AK3 phosphorylates EIF2S1.
- DAPK2/DAPK3/DAPK1 activates BECN1 by phosphorylation.
- RUBCN indirectly inhibits PIK3C3.
- MTMR14 inhibits 1-Phosphatidyl-1D-myo-inositol 3-phosphate by dephosphorylation.
- 1-Phosphatidyl-1D-myo-inositol 3-phosphate activates WIPI2/WIPI1/WDR45B.
- ATG16L1 binds ATG5.
- RAB33B activates ATG16L1.
- The complex of ATG5 + ATG16L1 activates ATG3.
- The complex of ATG5 + ATG16L1 indirectly activates GABARAPL1/GABARAPL2/GABARAP.
- ATG3 activates GABARAPL1/GABARAPL2/GABARAP.
- PRKCQ indirectly activates GABARAPL1/GABARAPL2/GABARAP.
- CFLAR inhibits ATG3.
- Phosphatidylethanolamine binds GABARAPL1/GABARAPL2/GABARAP.
- GABARAPL1/GABARAPL2/GABARAP binds WDFY3.
- WDFY3 binds RPS27A.
- STX17 binds SNAP29.
- YKT6 binds SNAP29.
- SNAP29 binds STX7.
- GABARAPL1/GABARAPL2/GABARAP binds EPG5, VPS11 group (VPS11, VPS16, VPS18, VPS33A, VPS39, VPS41), BIRC6 and GORASP1/GORASP2.
- GORASP1/GORASP2 binds LAMP1/LAMP2.

## Genes
- PIK3C3 (308231883): phosphatidylinositol 3-kinase [K00914; EC 2.7.1.137]
- PIK3CB (308224114): phosphatidylinositol-4,5-bisphosphate 3-kinase catalytic subunit alpha/beta/delta [K00922; EC 2.7.1.153]
- PIK3CA (308224355): phosphatidylinositol-4,5-bisphosphate 3-kinase catalytic subunit alpha/beta/delta [K00922; EC 2.7.1.153]
- PIK3CD (308228214): phosphatidylinositol-4,5-bisphosphate 3-kinase catalytic subunit alpha/beta/delta [K00922; EC 2.7.1.153]
- PTEN (308223157): phosphatidylinositol-3,4,5-trisphosphate 3-phosphatase and dual-specificity protein phosphatase PTEN [K01110; EC 3.1.3.16, 3.1.3.48, 3.1.3.67]
- LOC308229852 (308229852): cathepsin L [K01365; EC 3.4.22.15]
- CTSL (308232113): cathepsin L [K01365; EC 3.4.22.15]
- BCL2 (308217948): apoptosis regulator Bcl-2 [K02161]
- LOC308224150 (308224150): phosphoinositide-3-kinase regulatory subunit alpha/beta/delta [K02649]
- PIK3R2 (308229677): phosphoinositide-3-kinase regulatory subunit alpha/beta/delta [K02649]
- PIK3R1 (308231301): phosphoinositide-3-kinase regulatory subunit alpha/beta/delta [K02649]
- RPS27A (308219792): ubiquitin-small subunit ribosomal protein S27Ae [K02977]
- EIF2S1 (308222294): translation initiation factor 2 subunit 1 [K03237]
- PRKACB (308223448): protein kinase A [K04345; EC 2.7.11.11]
- RAF1 (308225243): RAF proto-oncogene serine/threonine-protein kinase [K04366; EC 2.7.11.1]
- MAPK1 (308226750): mitogen-activated protein kinase 1/3 [K04371; EC 2.7.11.24]
- PPP2CA (308225814): serine/threonine-protein phosphatase 2A catalytic subunit [K04382; EC 3.1.3.16]
- PPP2CB (308232854): serine/threonine-protein phosphatase 2A catalytic subunit [K04382; EC 3.1.3.16]
- MAPK8 (308222410): mitogen-activated protein kinase 8/9/10 (c-Jun N-terminal kinase) [K04440; EC 2.7.11.24]
- MAPK9 (308225825): mitogen-activated protein kinase 8/9/10 (c-Jun N-terminal kinase) [K04440; EC 2.7.11.24]
- MAPK10 (308229739): mitogen-activated protein kinase 8/9/10 (c-Jun N-terminal kinase) [K04440; EC 2.7.11.24]
- INS (308221499): insulin [K04526]
- BCL2L1 (308226265): Bcl-2-like 1 (apoptosis regulator Bcl-X) [K04570]
- RPS6KB2 (308221461): ribosomal protein S6 kinase beta [K04688; EC 2.7.11.1]
- RPS6KB1 (308227600): ribosomal protein S6 kinase beta [K04688; EC 2.7.11.1]
- CFLAR (308222525): CASP8 and FADD-like apoptosis regulator [K04724]
- ITPR1 (308225130): inositol 1,4,5-triphosphate receptor type 1 [K04958]
- IGF1R (308225519): insulin-like growth factor 1 receptor [K05087; EC 2.7.10.1]
- PRKCD (308225147): novel protein kinase C delta type [K06068; EC 2.7.11.13]
- LAMP1 (308218352): lysosomal-associated membrane protein 1/2 [K06528]
- LAMP2 (308224559): lysosomal-associated membrane protein 1/2 [K06528]
- MTOR (308228002): serine/threonine-protein kinase mTOR [K07203; EC 2.7.11.1]
- TSC1 (308227903): tuberous sclerosis 1 [K07206]
- TSC2 (308220784): tuberous sclerosis 2 [K07207]
- STK11 (308229777): serine/threonine-protein kinase 11 [K07298; EC 2.7.11.1]
- RRAS2 (308220792): Ras-related protein R-Ras2 [K07830]
- RAB8A (308229639): Ras-related protein Rab-8A [K07901]
- RAB33B (308225644): Ras-related protein Rab-33B [K07920]
- MLST8 (308220782): target of rapamycin complex subunit LST8 [K08266]
- HIF1A (308220912): hypoxia-inducible factor 1 alpha [K08268]
- ULK2 (308227406): serine/threonine-protein kinase ULK2 [K08269; EC 2.7.11.1]
- ATG13 (308220966): autophagy-related protein 13 [K08331]
- BECN1 (308229268): beclin [K08334]
- ATG5 (308219664): autophagy-related protein 5 [K08339]
- GABARAPL1 (308220422): GABA(A) receptor-associated protein [K08341]
- GABARAPL2 (308232446): GABA(A) receptor-associated protein [K08341]
- GABARAP (308232736): GABA(A) receptor-associated protein [K08341]
- ATG3 (308218409): ubiquitin-like-conjugating enzyme ATG3 [K08343]
- STX7 (308220654): syntaxin 7 [K08488]
- STX17 (308217662): syntaxin 17 [K08491]
- SNAP29 (308226713): synaptosomal-associated protein 29 [K08509]
- YKT6 (308229966): synaptobrevin homolog YKT6 [K08516]
- DAPK2 (308225507): death-associated protein kinase [K08803; EC 2.7.11.1]
- DAPK3 (308229783): death-associated protein kinase [K08803; EC 2.7.11.1]
- DAPK1 (308232152): death-associated protein kinase [K08803; EC 2.7.11.1]
- ERN2 (308221998): serine/threonine-protein kinase/endoribonuclease IRE1 [K08852; EC 2.7.11.1, 3.1.26.-]
- EIF2AK3 (308222652): eukaryotic translation initiation factor 2-alpha kinase 3 [K08860; EC 2.7.11.1]
- BIRC6 (308219493): baculoviral IAP repeat-containing protein 6 (apollon) [K10586; EC 2.3.2.23]
- SH3GLB1 (308223698): endophilin-B1 [K11248]
- TANK (308223270): TRAF family member-associated NF-kappa-B activator [K12650]
- BNIP3 (308223108): BCL2/adenovirus E1B 19 kDa protein-interacting protein 3 [K15464]
- IRS1 (308223840): insulin receptor substrate 1 [K16172]
- IGBP1 (308224755): immunoglobulin-binding protein 1 [K17606]
- ATG10 (308232051): ubiquitin-like-conjugating enzyme ATG10 [K17888]
- ATG16L1 (308223719): autophagy-related protein 16-1 [K17890]
- ATG2B (308221927): autophagy-related protein 2 [K17906]
- ATG9A (308222448): autophagy-related protein 9 [K17907]
- ATG9B (308233077): autophagy-related protein 9 [K17907]
- WIPI2 (308222101): autophagy-related protein 18 [K17908]
- WIPI1 (308227271): autophagy-related protein 18 [K17908]
- PRKCQ (308223586): novel protein kinase C theta type [K18052; EC 2.7.11.13]
- MTMR14 (308225107): myotubularin-related protein 14 [K18086; EC 3.1.3.64, 3.1.3.95]
- RUBCN (308223431): run domain Beclin-1 interacting and cysteine-rich containing protein [K19330]
- VPS11 (308228429): vacuolar protein sorting-associated protein 11 [K20179]
- VPS16 (308228046): vacuolar protein sorting-associated protein 16 [K20180]
- VPS18 (308222084): vacuolar protein sorting-associated protein 18 [K20181]
- VPS33A (308226742): vacuolar protein sorting-associated protein 33A [K20182]
- VPS39 (308221959): Vam6/Vps39-like protein vacuolar protein sorting-associated protein 39 [K20183]
- VPS41 (308217806): vacuolar protein sorting-associated protein 41 [K20184]
- DEPTOR (308217528): DEP domain-containing mTOR-interacting protein [K20402]
- LOC308226314 (308226314): DEP domain-containing mTOR-interacting protein [K20402]
- SUPT20H (308219440): transcription factor SPT20 homolog [K21245]
- VMP1 (308227291): vacuole membrane protein 1 [K21248]
- ULK1 (308226838): serine/threonine-protein kinase ULK1 [K21357; EC 2.7.11.1]
- WDFY3 (308221644): WD repeat and FYVE domain-containing protein 3 [K22262]
- WDR45B (308227235): WD repeat-containing protein 45 [K22991]
- WDR41 (308232501): WD repeat-containing protein 41 [K23610]
- SMCR8 (308220984): guanine nucleotide exchange protein SMCR8 [K23611]
- EPG5 (308231368): ectopic P granules protein 5 [K23883]
- GORASP1 (308217411): Golgi reassembly-stacking protein [K26797]
- GORASP2 (308222899): Golgi reassembly-stacking protein [K26797]
